Organism: Oceanisphaera arctica. Proteins placed by automatic annotation (unreviewed entries).

Sub-pathway: GMP from guanine
Step 1 of 1: hypoxanthine phosphoribosyltransferase (EC 2.4.2.8); xanthine phosphoribosyltransferase (EC 2.4.2.22). Genes: gpt (UN63_10225, A0A2P5TLB1)
  IMP + diphosphate = hypoxanthine + 5-phospho-alpha-D-ribose 1-diphosphate [RHEA:17973]
  GMP + diphosphate = guanine + 5-phospho-alpha-D-ribose 1-diphosphate [RHEA:25424]
  XMP + diphosphate = xanthine + 5-phospho-alpha-D-ribose 1-diphosphate [RHEA:10800]

Pathway: GMP biosynthesis via salvage pathway (purine metabolism) in Oceanisphaera arctica.
